Organism: Streptomyces showdoensis. Proteins placed by automatic annotation (unreviewed entries).

Member: N-acetylmuramic acid 6-phosphate etherase (EC 4.2.1.126). Genes: murQ (VO63_33110, A0A2P2GDR6)
  N-acetyl-D-muramate 6-phosphate + H2O = N-acetyl-D-glucosamine 6-phosphate + (R)-lactate [RHEA:26410]

Pathway: N-acetylmuramate degradation (amino-sugar metabolism) in Streptomyces showdoensis.
